L-proline biosynthesis in Nonomuraea zeae

Class: Amino-acid biosynthesis. Proteins placed by automatic annotation (unreviewed entries).

Sub-pathway: L-glutamate 5-semialdehyde from L-glutamate
Step 1 of 2: glutamate 5-kinase (EC 2.7.2.11). Genes: proB (ETD85_34570, A0A5S4G709)
  L-glutamate + ATP = L-glutamyl 5-phosphate + ADP [RHEA:14877]
Step 2 of 2: glutamate-5-semialdehyde dehydrogenase (EC 1.2.1.41). Genes: proA (ETD85_34565, A0A5S4G8C2)
  L-glutamate 5-semialdehyde + phosphate + NADP(+) = L-glutamyl 5-phosphate + NADPH + H(+) [RHEA:19541]

Sub-pathway: L-proline from L-glutamate 5-semialdehyde
Step 1 of 1: pyrroline-5-carboxylate reductase (EC 1.5.1.2). Genes: proC (ETD85_03055, A0A5S4H1H1)
  L-proline + NAD(+) = (S)-1-pyrroline-5-carboxylate + NADH + 2 H(+) [RHEA:14105]
  L-proline + NADP(+) = (S)-1-pyrroline-5-carboxylate + NADPH + 2 H(+) [RHEA:14109]

Not placed at a step:
Other members. Genes: rocD (ETD85_48725, A0A5S4FQR3)
